Pathway: Valine, leucine and isoleucine degradation - Malaciobacter marinus
KEGG pathway amar00280
Organism: Malaciobacter marinus (Prokaryotes > Bacteria > Campylobacterota > Malaciobacter)
Derived from the reference map by orthology, which does not show that the pathway is active here.
Class: Metabolism > Amino acid metabolism

Reactions:
  L-Leucine <=> 4-Methyl-2-oxopentanoate. L-Leucine + 2-Oxoglutarate <=> 4-Methyl-2-oxopentanoate + L-Glutamate (R01090, EC 2.6.1.42). Catalysed by branched-chain amino acid aminotransferase: ilvE (AMRN_0163).
  Enzyme N6-(dihydrolipoyl)lysine => Enzyme N6-(lipoyl)lysine. Enzyme N6-(dihydrolipoyl)lysine + NAD+ <=> Enzyme N6-(lipoyl)lysine + NADH + H+ (R07618, EC 1.8.1.4). Catalysed by dihydrolipoyl dehydrogenase: lpdA (AMRN_1747).
  L-Valine <=> 3-Methyl-2-oxobutanoic acid. L-Valine + 2-Oxoglutarate <=> 3-Methyl-2-oxobutanoic acid + L-Glutamate (R01214, EC 2.6.1.42). Catalysed by branched-chain amino acid aminotransferase: ilvE.
  L-Isoleucine <=> (S)-3-Methyl-2-oxopentanoic acid. L-Isoleucine + 2-Oxoglutarate <=> (S)-3-Methyl-2-oxopentanoic acid + L-Glutamate (R02199, EC 2.6.1.42). Catalysed by branched-chain amino acid aminotransferase: ilvE.
